L-histidine biosynthesis in Kitasatospora kifunensis

Class: Amino-acid biosynthesis. Proteins placed by automatic annotation (unreviewed entries).

Sub-pathway: L-histidine from 5-phospho-alpha-D-ribose 1-diphosphate
Step 1 of 9: ATP phosphoribosyltransferase (EC 2.4.2.17). Genes: hisG (FHR34_005952, A0A7W7R7Z4)
  1-(5-phospho-beta-D-ribosyl)-ATP + diphosphate = 5-phospho-alpha-D-ribose 1-diphosphate + ATP [RHEA:18473]
Step 2 of 9: phosphoribosyl-ATP diphosphatase (EC 3.6.1.31). Genes: hisE (FHR34_005951, A0A7W7R7Q0)
  1-(5-phospho-beta-D-ribosyl)-ATP + H2O = 1-(5-phospho-beta-D-ribosyl)-5'-AMP + diphosphate + H(+) [RHEA:22828]
Step 3 of 9: phosphoribosyl-AMP cyclohydrolase (EC 3.5.4.19); phosphoribosyl-ATP diphosphatase (EC 3.6.1.31). Genes: hisI (FHR34_001788, A0A7W7QZQ9)
  1-(5-phospho-beta-D-ribosyl)-5'-AMP + H2O = 1-(5-phospho-beta-D-ribosyl)-5-[(5-phospho-beta-D-ribosylamino)methylideneamino]imidazole-4-carboxamide [RHEA:20049]
  1-(5-phospho-beta-D-ribosyl)-ATP + H2O = 1-(5-phospho-beta-D-ribosyl)-5'-AMP + diphosphate + H(+) [RHEA:22828]
Step 4 of 9: 1-(5-phosphoribosyl)-5-[(5-phosphoribosylamino)methylideneamino]imidazole-4-carboxamide isomerase (EC 5.3.1.16); phosphoribosylanthranilate isomerase (EC 5.3.1.24). Genes: priA (FHR34_001792, A0A7W7VUM2)
  1-(5-phospho-beta-D-ribosyl)-5-[(5-phospho-beta-D-ribosylamino)methylideneamino]imidazole-4-carboxamide = 5-[(5-phospho-1-deoxy-D-ribulos-1-ylimino)methylamino]-1-(5-phospho-beta-D-ribosyl)imidazole-4-carboxamide [RHEA:15469]
  N-(5-phospho-beta-D-ribosyl)anthranilate = 1-(2-carboxyphenylamino)-1-deoxy-D-ribulose 5-phosphate [RHEA:21540]
Step 5 of 9: imidazole glycerol-phosphate synthase (EC 4.3.2.10). Genes: hisF (FHR34_001790, A0A7W7VU02)
  5-[(5-phospho-1-deoxy-D-ribulos-1-ylimino)methylamino]-1-(5-phospho-beta-D-ribosyl)imidazole-4-carboxamide + L-glutamine = D-erythro-1-(imidazol-4-yl)glycerol 3-phosphate + 5-amino-1-(5-phospho-beta-D-ribosyl)imidazole-4-carboxamide + L-glutamate + H(+) [RHEA:24793]
Step 5 of 9: imidazole glycerol-phosphate synthase (EC 4.3.2.10); glutaminase (EC 3.5.1.2). Genes: hisH (FHR34_001793, A0A7W7VUS9)
  5-[(5-phospho-1-deoxy-D-ribulos-1-ylimino)methylamino]-1-(5-phospho-beta-D-ribosyl)imidazole-4-carboxamide + L-glutamine = D-erythro-1-(imidazol-4-yl)glycerol 3-phosphate + 5-amino-1-(5-phospho-beta-D-ribosyl)imidazole-4-carboxamide + L-glutamate + H(+) [RHEA:24793]
  L-glutamine + H2O = L-glutamate + NH4(+) [RHEA:15889]
Step 6 of 9: imidazoleglycerol-phosphate dehydratase (EC 4.2.1.19). Genes: hisB (FHR34_001795, A0A7W7QZP5)
  D-erythro-1-(imidazol-4-yl)glycerol 3-phosphate = 3-(imidazol-4-yl)-2-oxopropyl phosphate + H2O [RHEA:11040]
Step 7 of 9: histidinol-phosphate transaminase (EC 2.6.1.9). Genes: hisC (FHR34_001796, A0A7W7QZP1)
  L-histidinol phosphate + 2-oxoglutarate = 3-(imidazol-4-yl)-2-oxopropyl phosphate + L-glutamate [RHEA:23744]
Step 8 of 9: histidinol-phosphatase (EC 3.1.3.15); inositol-phosphate phosphatase (EC 3.1.3.25). Genes: FHR34_002651 (A0A7W7R1H0)
  L-histidinol phosphate + H2O = L-histidinol + phosphate [RHEA:14465]
  a myo-inositol phosphate + H2O = myo-inositol + phosphate [RHEA:24056]
Step 9 of 9: histidinol dehydrogenase (EC 1.1.1.23). Genes: hisD (FHR34_001797, A0A7W7R0A4)
  L-histidinol + 2 NAD(+) + H2O = L-histidine + 2 NADH + 3 H(+) [RHEA:20641]
